CDP-diacylglycerol biosynthesis in Dietzia natronolimnaea

Class: Phospholipid metabolism. Proteins placed by automatic annotation (unreviewed entries).

Sub-pathway: CDP-diacylglycerol from sn-glycerol 3-phosphate
Step 3 of 3: phosphatidate cytidylyltransferase (EC 2.7.7.41). Genes: CEY15_00330 (A0A2A2WV18)
  a 1,2-diacyl-sn-glycero-3-phosphate + CTP + H(+) = a CDP-1,2-diacyl-sn-glycerol + diphosphate [RHEA:16229]
